Organism: Helianthus annuus
Source: MapMan bin assignment (PLAZA 5.0)

Genes assigned to this bin (4):
HanXRQChr01g0007921 HanXRQChr13g0406631 HanXRQChr06g0181581 HanXRQChr15g0469121

MapMan bin: Cytoskeleton organisation > microfilament network > actin organisation > regulator protein (SCAB)
Identifier: 20.2.3.1
Parent bin: Cytoskeleton organisation > microfilament network > actin organisation
